A KEGG organism pathway
Organism: Lederbergia lenta (Prokaryotes > Bacteria > Bacilli > Lederbergia)
Projected from a reference pathway through KEGG orthologs, so not all of it need apply to this organism.

Genes
* lytC_1 (NCTC4824_00203): N-acetylmuramoyl-L-alanine amidase [K01448; EC 3.5.1.28]
* cwlD (NCTC4824_00234): N-acetylmuramoyl-L-alanine amidase [K01448; EC 3.5.1.28]
* blyA (NCTC4824_01583): N-acetylmuramoyl-L-alanine amidase [K01448; EC 3.5.1.28]
* lytC_2 (NCTC4824_03825): N-acetylmuramoyl-L-alanine amidase [K01448; EC 3.5.1.28]
* htrB (NCTC4824_00382): serine protease Do [K04771; EC 3.4.21.107]
* swrC_2 (NCTC4824_02860): multidrug efflux pump [K18138]

This pathway is Cationic antimicrobial peptide (CAMP) resistance - Lederbergia lenta.
KEGG pathway blen01503
Class: Human Diseases > Drug resistance: antimicrobial

Cationic antimicrobial peptides (CAMPs) play an important role in host defense against microbial infection and are key components of the innate immune response. These are found among all classes of life ranging from prokaryotes to humans. In addition to the natural peptides, thousands of synthetic variants have been produced. CAMPs weaken the integrity of the bacterial inner and outer membranes and subsequently kill bacterial cells. On the other hand, bacteria have developed a number of mechanisms against CAMPs. These resistance mechanisms include decreased affinity to CAMPs by substitution of anionic cell surface constituents with cationic molecules; biosynthesis and crosslinking of cell envelope components; external trapping mechanisms that bind or neutralize the CAMPs by direct secretion of proteins, or the release of CAMPs binding molecules from the host cell surface; membrane efflux pumps; and production of peptidases.
